# Co-factor and vitamine metabolism > ubiquinone;Co-factor and vitamine metabolism

Organism: Chlamydomonas reinhardtii
Source: MapMan bin assignment (MapMan 3, JGI v5.5)

Genes assigned to this bin (1):
- CHLRE_05g245450v5 (uncharacterized protein)

Further genes annotated to more specific terms (1):
CHLRE_02g084300v5

Parent bin: Co-factor and vitamine metabolism
Child terms with annotated genes: "Co-factor and vitamine metabolism > ubiquinone;Co-factor and vitamine metabolism > folate and vitamine K (1)
